# Polyketide sugar unit biosynthesis - Devosia neptuniae
KEGG pathway dnp00523
Organism: Devosia neptuniae (Prokaryotes > Bacteria > Alphaproteobacteria > Devosia)
Genes are placed on KEGG's reference pathway by orthology. The organism may not use every step.
Class: Metabolism > Metabolism of terpenoids and polyketides

dTDP-L-Rha biosynthesis, Glc-1P => dTDP-L-Rha (module M00793, complete in this genome):
(1) D-Glucose 1-phosphate => dTDP-glucose. dTTP + D-Glucose 1-phosphate <=> Diphosphate + dTDP-glucose (R02328, EC 2.7.7.24). Catalysed by glucose-1-phosphate thymidylyltransferase: rfbA (N8A98_01905).
(2) dTDP-glucose => dTDP-4-oxo-6-deoxy-D-glucose. dTDP-glucose <=> dTDP-4-oxo-6-deoxy-D-glucose + H2O (R06513, EC 4.2.1.46). Catalysed by dTDP-glucose 4,6-dehydratase: rfbB (N8A98_01895).
(3) dTDP-4-oxo-6-deoxy-D-glucose <=> dTDP-4-dehydro-beta-L-rhamnose (R06514, EC 5.1.3.13). Catalysed by dTDP-4-dehydrorhamnose 3,5-epimerase: rfbC (N8A98_01910), rfbC (N8A98_17525).
(4) dTDP-4-dehydro-beta-L-rhamnose => dTDP-L-rhamnose. dTDP-L-rhamnose + NADP+ <=> dTDP-4-dehydro-beta-L-rhamnose + NADPH + H+ (R02777, EC 1.1.1.133). Catalysed by dTDP-4-dehydrorhamnose reductase: rfbD (N8A98_01900).

Further reactions:
- dTDP-6-deoxy-beta-L-talose <=> dTDP-L-rhamnose (R10279, EC 5.1.3.25). Catalysed by dTDP-L-rhamnose 4-epimerase: N8A98_01880, N8A98_08215.

Modules complete in this genome:
- dTDP-L-Rha biosynthesis, Glc-1P => dTDP-L-Rha (M00793)
